L-serine biosynthesis in Companilactobacillus farciminis

Class: Amino-acid biosynthesis. Proteins placed by automatic annotation (unreviewed entries).

Sub-pathway: L-serine from 3-phospho-D-glycerate
Step 1 of 3: phosphoglycerate dehydrogenase (EC 1.1.1.95); 2-oxoglutarate reductase (EC 1.1.1.399). Genes: C5L30_001547 (A0A4R5NCC4)
  (2R)-3-phosphoglycerate + NAD(+) = 3-phosphooxypyruvate + NADH + H(+) [RHEA:12641]
  (R)-2-hydroxyglutarate + NAD(+) = 2-oxoglutarate + NADH + H(+) [RHEA:49612]
Step 2 of 3: phosphoserine transaminase (EC 2.6.1.52). Genes: serC (C5L30_001548, A0A4R5ND69)
  O-phospho-L-serine + 2-oxoglutarate = 3-phosphooxypyruvate + L-glutamate [RHEA:14329]
  4-(phosphooxy)-L-threonine + 2-oxoglutarate = (R)-3-hydroxy-2-oxo-4-phosphooxybutanoate + L-glutamate [RHEA:16573]
